Cell cycle organisation > mitosis and meiosis > chromosome segregation > kinetochore proteins > NDC80 outer kinetochore complex > component NUF2
Lonicera japonica, MapMan bin assignment (PLAZA 5.0)

Identifier: 13.3.2.3.2.2
Parent bin: Cell cycle organisation > mitosis and meiosis > chromosome segregation > kinetochore proteins > NDC80 outer kinetochore complex

Genes assigned to this bin (1):
- Lj5A252T47
